A KEGG organism pathway
Organism: Massilia violaceinigra (Prokaryotes > Bacteria > Betaproteobacteria > Massilia)
The steps and any description are KEGG's general ones. This genome's genes are matched to them by orthology.
Only part of this genome's gene assignments is listed here.

Reaction sequence 1 (genes listed for only part of it)
1. Formaldehyde => Glycerone. Reaction R01440.
2. Glycerone => Glycerone phosphate. Reaction R01011.
3. Glycerone phosphate <=> D-Fructose 1,6-bisphosphate. D-Fructose 1,6-bisphosphate <=> Glycerone phosphate + D-Glyceraldehyde 3-phosphate (R01068, EC 4.1.2.13). Catalysed by fructose-bisphosphate aldolase, class II: CR152_11160.
4. D-Fructose 1,6-bisphosphate => D-Fructose 6-phosphate. D-Fructose 1,6-bisphosphate + H2O <=> D-Fructose 6-phosphate + Orthophosphate (R00762, EC 3.1.3.11). Catalysed by fructose-1,6-bisphosphatase I: CR152_13460.

Further reactions
* Glycine => L-Serine. 5,10-Methylenetetrahydrofolate + Glycine + H2O <=> Tetrahydrofolate + L-Serine (R00945, EC 2.1.2.1). Catalysed by glycine hydroxymethyltransferase: glyA (CR152_30490).
* Hydroxypyruvate => D-Glycerate. D-Glycerate + NAD+ <=> Hydroxypyruvate + NADH + H+ (R01388, EC 1.1.1.29). Catalysed by glycerate dehydrogenase: CR152_22335.
* Acetate <=> Acetyl-CoA. ATP + Acetate + CoA <=> AMP + Diphosphate + Acetyl-CoA (R00235, EC 6.2.1.1). Catalysed by acetyl-CoA synthetase: acs (CR152_09290).
* D-Fructose 6-phosphate => D-Fructose 1,6-bisphosphate. ATP + D-Fructose 6-phosphate <=> ADP + D-Fructose 1,6-bisphosphate (R00756, EC 2.7.1.11). Catalysed by ATP-dependent phosphofructokinase / diphosphate-dependent phosphofructokinase: CR152_10920.
* O-Phospho-L-serine => L-Serine. O-Phospho-L-serine + H2O <=> L-Serine + Orthophosphate (R00582, EC 3.1.3.3). Catalysed by phosphoserine phosphatase: serB (CR152_25320).
* L-Serine => 5,10-Methylenetetrahydromethanopterin. L-Serine + 5,6,7,8-Tetrahydromethanopterin <=> 5,10-Methylenetetrahydromethanopterin + Glycine + H2O (R09099, EC 2.1.2.1). Catalysed by glycine hydroxymethyltransferase: glyA.
* Formate => CO2. Formate + NAD+ <=> H+ + CO2 + NADH (R00519, EC 1.17.1.9). Catalysed by formate dehydrogenase major subunit: CR152_13350.
* Pyruvate => Phosphoenolpyruvate. ATP + Pyruvate + H2O <=> AMP + Phosphoenolpyruvate + Orthophosphate (R00199, EC 2.7.9.2). Catalysed by pyruvate, water dikinase: CR152_21275.
* S-(Hydroxymethyl)glutathione => S-Formylglutathione. S-(Hydroxymethyl)glutathione + NAD+ <=> S-Formylglutathione + NADH + H+ (R06983, EC 1.1.1.284). Catalysed by S-(hydroxymethyl)glutathione dehydrogenase / alcohol dehydrogenase: CR152_07450.
* S-Formylglutathione => Formate. S-Formylglutathione + H2O <=> Formate + Glutathione (R00527, EC 3.1.2.12). Catalysed by S-formylglutathione hydrolase: fghA (CR152_20360).

This pathway is Methane metabolism - Massilia violaceinigra.
KEGG pathway mass00680
Class: Metabolism > Energy metabolism
